Glycerophospholipid metabolism - Segatella oris
KEGG pathway poc00564
Organism: Segatella oris (Prokaryotes > Bacteria > Bacteroidota > Segatella)
Derived from the reference map by orthology, which does not show that the pathway is active here.
Class: Metabolism > Lipid metabolism

Phosphatidylethanolamine (PE) biosynthesis, PA => PS => PE (module M00093, complete in this genome):
1) Phosphatidate => CDP-diacylglycerol. CTP + Phosphatidate <=> Diphosphate + CDP-diacylglycerol (R01799, EC 2.7.7.41). Catalysed by phosphatidate cytidylyltransferase: cdsA (NCTC13071_00060).
2) CDP-diacylglycerol => Phosphatidylserine. CDP-diacylglycerol + L-Serine <=> CMP + Phosphatidylserine (R01800, EC 2.7.8.8). Catalysed by CDP-diacylglycerol---serine O-phosphatidyltransferase: NCTC13071_02292.
3) Phosphatidylserine => Phosphatidylethanolamine. Phosphatidylserine <=> Phosphatidylethanolamine + CO2 (R02055, EC 4.1.1.65). Catalysed by phosphatidylserine decarboxylase: NCTC13071_02291.

Further reactions:
  Choline phosphate => CDP-choline. CTP + Choline phosphate <=> Diphosphate + CDP-choline (R01890, EC 2.7.7.15). Catalysed by choline-phosphate cytidylyltransferase: tagD (NCTC13071_00555).
  sn-Glycero-3-phosphocholine => sn-Glycerol 3-phosphate + Choline. sn-Glycero-3-phosphocholine + H2O <=> Choline + sn-Glycerol 3-phosphate (R01030, EC 3.1.4.46). Catalysed by glycerophosphoryl diester phosphodiesterase: glpQ (NCTC13071_00858).
  sn-Glycerol 3-phosphate <=> Glycerone phosphate. sn-Glycerol 3-phosphate + NAD+ <=> Glycerone phosphate + NADH + H+ (R00842, EC 1.1.1.94). Catalysed by glycerol-3-phosphate dehydrogenase (NAD(P)+): gpsA (NCTC13071_00338).
  1-Acyl-sn-glycerol 3-phosphate => Phosphatidate. Phosphatidate + CoA <=> 1-Acyl-sn-glycerol 3-phosphate + Acyl-CoA (R02241, EC 2.3.1.51). Catalysed by 1-acyl-sn-glycerol-3-phosphate acyltransferase: plsC (NCTC13071_00326).
  sn-Glycerol 3-phosphate <=> Glycerone phosphate. sn-Glycerol 3-phosphate + NADP+ <=> Glycerone phosphate + NADPH + H+ (R00844, EC 1.1.1.94). Catalysed by glycerol-3-phosphate dehydrogenase (NAD(P)+): gpsA.
  sn-Glycerol 3-phosphate <=> Glycerone phosphate. sn-Glycerol 3-phosphate + FAD <=> Glycerone phosphate + FADH2 (R00848, EC 1.1.5.3). Catalysed by glycerol-3-phosphate dehydrogenase: glpA (NCTC13071_02540); glycerol-3-phosphate dehydrogenase subunit B: glpB (NCTC13071_02541); glycerol-3-phosphate dehydrogenase subunit C: glpC (NCTC13071_02542).
  sn-Glycero-3-phosphoethanolamine => Ethanolamine + sn-Glycerol 3-phosphate. sn-Glycero-3-phosphoethanolamine + H2O <=> Ethanolamine + sn-Glycerol 3-phosphate (R01470, EC 3.1.4.46). Catalysed by glycerophosphoryl diester phosphodiesterase: glpQ.
  Phosphatidylglycerol => Cardiolipin. 2 Phosphatidylglycerol <=> Cardiolipin + Glycerol (R07390, EC 2.7.8.-). Catalysed by cardiolipin synthase A/B: cls_1 (NCTC13071_01898), cls_2 (NCTC13071_02718).

Modules complete in this genome:
  Phosphatidylethanolamine (PE) biosynthesis, PA => PS => PE (M00093)
